Thiamine diphosphate biosynthesis in Spiroplasma corruscae

Class: Cofactor biosynthesis. Proteins placed by automatic annotation (unreviewed entries).

Member: tRNA uracil 4-sulfurtransferase (EC 2.8.1.4). Genes: thiI (SCORR_v1c01540, A0A222EN32)
  [ThiI sulfur-carrier protein]-S-sulfanyl-L-cysteine + a uridine in tRNA + 2 reduced [2Fe-2S]-[ferredoxin] + ATP + H(+) = [ThiI sulfur-carrier protein]-L-cysteine + a 4-thiouridine in tRNA + 2 oxidized [2Fe-2S]-[ferredoxin] + AMP + diphosphate [RHEA:24176]
  [ThiS sulfur-carrier protein]-C-terminal Gly-Gly-AMP + S-sulfanyl-L-cysteinyl-[cysteine desulfurase] + AH2 = [ThiS sulfur-carrier protein]-C-terminal-Gly-aminoethanethioate + L-cysteinyl-[cysteine desulfurase] + A + AMP + 2 H(+) [RHEA:43340]
